Nitrogen metabolism in Pseudoatta argentina

Class: Energy metabolism. Proteins placed by automatic annotation (unreviewed entries).

Member: glutamate synthase (NADH) (EC 1.4.1.14). Genes: Glsn (G6Z78_0010075, A0A836FD09)
  2 L-glutamate + NAD(+) = L-glutamine + 2-oxoglutarate + NADH + H(+) [RHEA:13753]
